# Protein homeostasis > ubiquitin-proteasome system > ubiquitin-fold protein conjugation > ubiquitin conjugation (ubiquitylation) > ubiquitin-ligase E3 activities > RBR-type E3 ligase activities > E3 ubiquitin ligase (ARA54)

Organism: Arabidopsis thaliana
Source: MapMan bin assignment (PLAZA 5.0)

Genes assigned to this bin (1):
- NHL8 (NDR1/HIN1-like 8)

Identifier: 19.2.2.1.4.4.2
Parent bin: Protein homeostasis > ubiquitin-proteasome system > ubiquitin-fold protein conjugation > ubiquitin conjugation (ubiquitylation) > ubiquitin-ligase E3 activities > RBR-type E3 ligase activities
